One subsystem of AGORA2 Clostridiales incertae sedis nov ERR2221388, a genome-scale metabolic model of Clostridiales incertae sedis nov ERR2221388, version 2.01: 9 reactions and 13 genes.

- Citrate ⇌ cis-Aconitate + H2O in the cytosol. aconitase (half-reaction A, Citrate hydro-lyase) (EC 4.2.1.3), encoded by Clostridiales_incertae_sedis_nov_ERR2221388.RAST.CDS.4216.
- cis-Aconitate + H2O ⇌ Isocitrate in the cytosol. aconitase (half-reaction B, Isocitrate hydro-lyase) (EC 4.2.1.3), encoded by Clostridiales_incertae_sedis_nov_ERR2221388.RAST.CDS.4216.
- Fumarate + Menaquinol 8 → Menaquinone 8 + Succinate in the cytosol. fumarate reductase (EC 1.3.99.1), no gene assigned.
- 2-Demethylmenaquinol 8 + Fumarate → 2-Demethylmenaquinone 8 + Succinate in the cytosol. fumarate reductase (EC 1.3.99.1), no gene assigned.
- Fumarate + Ubiquinol-8 → Ubiquinone-8 + Succinate in the cytosol. fumarate reductase (EC 1.3.99.1), no gene assigned.
- Fumarate + H2O ⇌ L-malate in the cytosol. Fumarase (EC 4.2.1.2), encoded by Clostridiales_incertae_sedis_nov_ERR2221388.RAST.CDS.663 or Clostridiales_incertae_sedis_nov_ERR2221388.RAST.CDS.664.
- Citrate + CoA + H+ ⇌ Acetyl-CoA + H2O + Oxaloacetate in the cytosol. Oxaloacetate synthase, reversible (EC 2.3.3.1, 2.3.3.3, 4.1.3.7), encoded by Clostridiales_incertae_sedis_nov_ERR2221388.RAST.CDS.3654 or Clostridiales_incertae_sedis_nov_ERR2221388.RAST.CDS.3408.
- CO2 + Reduced ferredoxin + Succinyl-CoA ⇌ 2-Oxoglutarate + CoA + Oxidized ferredoxin + H+ in the cytosol. 2-oxoglutarate synthase (rev) (EC 1.2.7.3), encoded by (Clostridiales_incertae_sedis_nov_ERR2221388.RAST.CDS.2410 or Clostridiales_incertae_sedis_nov_ERR2221388.RAST.CDS.2029) or (Clostridiales_incertae_sedis_nov_ERR2221388.RAST.CDS.2412 or Clostridiales_incertae_sedis_nov_ERR2221388.RAST.CDS.2031) or (Clostridiales_incertae_sedis_nov_ERR2221388.RAST.CDS.2032 or Clostridiales_incertae_sedis_nov_ERR2221388.RAST.CDS.2413).
- ATP + Bicarbonate + Pyruvate → ADP + H+ + Oxaloacetate + phosphate in the cytosol. pyruvate carboxylase (EC 6.4.1.1), encoded by Clostridiales_incertae_sedis_nov_ERR2221388.RAST.CDS.3806 or Clostridiales_incertae_sedis_nov_ERR2221388.RAST.CDS.2292.

Subsystem: Citric acid cycle